MapMan bin: Multi-process regulation > TOR (Target Of Rapamycin) signalling > TORC complex > phosphatidylinositol kinase component TOR
Species: Spirodela polyrhiza
Database: MapMan bin assignment (PLAZA 5.0)
Identifier: 27.10.1.1
Parent bin: Multi-process regulation > TOR (Target Of Rapamycin) signalling > TORC complex

Genes assigned to this bin (1):
- Spipo4G0078200
